Reactions with no subsystem in Gordonibacter pamelaeae ERR2221155
Subsystem of AGORA2 Gordonibacter pamelaeae ERR2221155, a genome-scale metabolic model of Gordonibacter pamelaeae ERR2221155, version 2.01. It holds 1 reaction.

1. bio1
   0.0030965 10-Formyltetrahydrofolate + 0.0030965 2-Demethylmenaquinone 8 + 0.0030965 5-Methyltetrahydrofolate + 0.0030965 acyl carrier protein + 0.025011 Peptidoglycan polymer (n subunits) + 0.0030965 Adenosylcobalamin + 0.42793 L-alanine + 0.0030965 S-Adenosyl-L-methionine + 0.2467 L-arginine + 0.20083 L-asparagine + 0.20083 L-aspartate + 40.1102 ATP + 0.0030965 calcium(2+) + 0.0030965 Chloride + 0.010648 cardiolipin (tetraoctadecanoyl, n-C18:0) + 0.010648 cardiolipin (14-methyl-hexadecanoyl, anteiso-C17) + 0.010648 cardiolipin (15-methyl-hexadecanoyl, iso-C17) + 0.0030965 Coenzyme A + 0.0030965 Co2+ + 0.084104 CTP + 0.0030965 Cu2+ + 0.076147 L-cysteine + 0.010806 dATP + 0.02123 dCTP + 0.02123 dGTP + DNA replication + 0.010806 dTTP + 0.0030965 Flavin adenine dinucleotide oxidized + 0.0030965 Fe2+ + 0.0030965 Fe3+ + 0.21909 L-glutamine + 0.21909 L-glutamate + 0.50987 Glycine + 0.001806 glycerol teichoic acid (n=45), linked, unsubstituted + 0.001806 glycerol teichoic acid (n=45), linked, D-ala substituted + 0.001806 glycerol teichoic acid (n=45), linked, glucose substituted + 0.0030965 Reduced glutathione + 0.13541 GTP + 35.5403 Water + 0.079264 L-histidine + 0.2418 L-isoleucine + 0.0030965 potassium + 0.37539 L-leucine + 0.28544 L-lysine + 0.1278 L-methionine + 0.0030965 magnesium + 0.0030965 Mn2+ + 0.0030965 Menaquinone 8 + 0.0030965 Nicotinamide adenine dinucleotide + 0.0030965 Nicotinamide adenine dinucleotide phosphate + 0.010648 phosphatidylethanolamine (dioctadecanoyl, n-C18:0) + 0.010648 Phosphatidylethanolamine (14-methyl-hexadecanoyl, anteiso-C17) + 0.010648 Phosphatidylethanolamine (15-methyl-hexadecanoyl, iso-C17) + 0.010648 Phosphatidylglycerol (dioctadecanoyl, n-C18:0) + 0.010648 Phosphatidylglycerol (14-methyl-hexadecanoyl, anteiso-C17) + 0.010648 Phosphatidylglycerol (15-methyl-hexadecanoyl, iso-C17) + 0.15452 L-phenylalanine + 0.0030965 Protoheme + 0.18435 L-proline + Protein biosynthesis + 0.0030965 Putrescine + 0.0030965 Pyridoxal 5-phosphate + 0.0030965 Ubiquinone-8 + 0.0030965 Riboflavin + RNA transcription + 0.17946 L-serine + 0.0030965 Siroheme + 0.0030965 sulfate + 0.0030965 Spermidine + 0.001885 minor teichoic acid (acetylgalactosamine glucose phosphate, n=30) + 0.001806 teichuronic acid (GlcA + GalNac, 45 repeating unit) + 0.0030965 5,6,7,8-Tetrahydrofolate + 0.0030965 Thiamine diphosphate + 0.21107 L-threonine + 0.047202 L-tryptophan + 0.12068 L-tyrosine + 0.025011 Undecaprenyl diphosphate + 0.001806 UDP-D-glucuronate + 0.090832 UTP + 0.35223 L-valine + 0.0030965 Zinc -> 0.025011 Peptidoglycan polymer (n-1 subunits) + 40 ADP + 0.0030965 apoprotein + Produced biomass + 0.0030965 Cobinamide + 0.0030965 5,6-Dimethylbenzimidazole + 40 proton + 39.9969 hydrogenphosphate + 0.48459 Diphosphate  (cytoplasm)